# Paramecium bursaria Chlorella virus Can18-4

Carbohydrate-active enzymes of this genome, by CAZy family (locus or protein name [GenBank protein]).
Taxonomy ID: 1278252
Lineage: Viruses; Varidnaviria; Bamfordvirae; Nucleocytoviricota; Megaviricetes; Algavirales; Phycodnaviridae; Chlorovirus; unclassified Chlorovirus
Glycoside Hydrolases (GH) in 5 proteins; GlycosylTransferases (GT) in 5 proteins; Polysaccharide Lyases (PL) in 2 proteins; Auxiliary Activitys (AA) in 1 proteins; Carbohydrate-Binding Modules (CBM) in 2 proteins

GH16
  PBCVCan184_160L (Can18-4_160L) [AGE49729.1]
GH18
  PBCVCan184_113R (Can18-4_113R) [AGE49710.1]
GH46
  PBCVCan184_121R (Can18-4_121R) [AGE49713.1]
GH51
  PBCVCan184_431R (Can18-4_431R) [AGE49820.1]
GT2
  PBCVCan184_557R (Can18-4_557R) [AGE49863.1]
  PBCVCan184_229R (Can18-4_229R) [AGE49755.1]
  PBCVCan184_163R (Can18-4_163R) [AGE49730.1]
  PBCVCan184_862L (Can18-4_862L) [AGE49979.1]
GT114
  PBCVCan184_020L (Can18-4_020L) [AGE49684.1]
PL14
  PBCVCan184_316R (Can18-4_316R) [AGE49783.1]
  PBCVCan184_349R (Can18-4_349R) [AGE49793.1]
AA15+CBM14
  PBCVCan184_839R (Can18-4_839R) [AGE49972.1]
CBM2+GH18
  PBCVCan184_944R (Can18-4_944R) [AGE50008.1]